A KEGG organism pathway
Organism: Thermobifida halotolerans (Prokaryotes > Bacteria > Actinomycetota > Thermobifida)
Projected from a reference pathway through KEGG orthologs, so not all of it need apply to this organism.

Reactions
* 2-Oxocyclohexane-1-carbonyl-CoA => Pimeloyl-CoA. 2-Oxocyclohexane-1-carbonyl-CoA + H2O <=> Pimeloyl-CoA (R05592, EC 3.1.2.-). Catalysed by 2-ketocyclohexanecarboxyl-CoA hydrolase: NI17_006870.
* 2-Oxo-2,3-dihydrofuran-5-acetate => 3-Oxoadipate. 2-Oxo-2,3-dihydrofuran-5-acetate + H2O <=> 3-Oxoadipate (R02991, EC 3.1.1.24). Catalysed by 3-oxoadipate enol-lactonase: NI17_021180, pcaD (NI17_001535).
* Cyclohexane-1-carboxylate => trans-4-Hydroxycyclohexanecarboxylate. Cyclohexane-1-carboxylate + 2 Reduced ferredoxin + Oxygen + 2 H+ <=> trans-4-Hydroxycyclohexanecarboxylate + 2 Oxidized ferredoxin + H2O (R13327, EC 1.14.15.40). Catalysed by 3-phenylpropionate/trans-cinnamate dioxygenase ferredoxin reductase component: NI17_006740.
* 3-Oxoadipyl-CoA => Succinyl-CoA + Acetyl-CoA. Succinyl-CoA + Acetyl-CoA <=> CoA + 3-Oxoadipyl-CoA (R00829, EC 2.3.1.16). Catalysed by acetyl-CoA acyltransferase: NI17_006705, NI17_011650, NI17_006765.
* 3,4-Dihydroxybenzoate => 3-Carboxy-cis,cis-muconate. 3,4-Dihydroxybenzoate + Oxygen <=> 3-Carboxy-cis,cis-muconate (R01631, EC 1.13.11.3). Catalysed by protocatechuate 3,4-dioxygenase, alpha subunit: pcaG (NI17_001550); protocatechuate 3,4-dioxygenase, beta subunit: pcaH (NI17_001555).
* 3-Carboxy-cis,cis-muconate => 2-Carboxy-2,5-dihydro-5-oxofuran-2-acetate. 2-Carboxy-2,5-dihydro-5-oxofuran-2-acetate <=> 3-Carboxy-cis,cis-muconate (R03307, EC 5.5.1.2). Catalysed by 3-carboxy-cis,cis-muconate cycloisomerase: pcaB (NI17_001545).
* 2-Carboxy-2,5-dihydro-5-oxofuran-2-acetate <=> 2-Oxo-2,3-dihydrofuran-5-acetate. 2-Carboxy-2,5-dihydro-5-oxofuran-2-acetate <=> 2-Oxo-2,3-dihydrofuran-5-acetate + CO2 (R03470, EC 4.1.1.44). Catalysed by 4-carboxymuconolactone decarboxylase: NI17_007070.
* 4-Hydroxybenzoate <=> 3,4-Dihydroxybenzoate. 4-Hydroxybenzoate + Oxygen + NADPH + H+ <=> 3,4-Dihydroxybenzoate + NADP+ + H2O (R01298, EC 1.14.13.2). Catalysed by p-hydroxybenzoate 3-monooxygenase: NI17_001525.
* 3-Oxopimeloyl-CoA => Glutaryl-CoA. 3-Oxopimeloyl-CoA + CoA <=> Glutaryl-CoA + Acetyl-CoA (R05586, EC 2.3.1.16). Catalysed by acetyl-CoA acyltransferase: NI17_006705, NI17_011650, NI17_006765.
* Glutaryl-CoA => Crotonoyl-CoA. Glutaryl-CoA + Electron-transferring flavoprotein <=> Crotonoyl-CoA + Reduced electron-transferring flavoprotein + CO2 (R02488, EC 1.3.8.6). Catalysed by glutaryl-CoA dehydrogenase: NI17_002740.
* Crotonoyl-CoA => (S)-3-Hydroxybutanoyl-CoA. (S)-3-Hydroxybutanoyl-CoA <=> Crotonoyl-CoA + H2O (R03026, EC 4.2.1.17). Catalysed by enoyl-CoA hydratase: NI17_020770, NI17_023800.
* (S)-3-Hydroxybutanoyl-CoA => Acetoacetyl-CoA. (S)-3-Hydroxybutanoyl-CoA + NADP+ <=> Acetoacetyl-CoA + NADPH + H+ (R01976, EC 1.1.1.157). Catalysed by 3-hydroxybutyryl-CoA dehydrogenase: NI17_008885, NI17_014850.
* Acetoacetyl-CoA => Acetyl-CoA. 2 Acetyl-CoA <=> CoA + Acetoacetyl-CoA (R00238, EC 2.3.1.16, 2.3.1.9). Catalysed by acetyl-CoA C-acetyltransferase: NI17_021670, NI17_022890, NI17_008765, NI17_014825; acetyl-CoA acyltransferase: NI17_006705, NI17_011650, NI17_006765.
* 4-Methoxybenzoate => 4-Hydroxybenzoate. 4-Methoxybenzoate + Reduced acceptor + Oxygen <=> 4-Hydroxybenzoate + Formaldehyde + Acceptor + H2O (R01306, EC 1.14.99.15). Catalysed by 4-methoxybenzoate monooxygenase (O-demethylating): NI17_008420.

Name of this pathway: Benzoate degradation - Thermobifida halotolerans
KEGG pathway thao00362
Class: Metabolism > Xenobiotics biodegradation and metabolism
